# Glycine, serine and threonine metabolism - Methanosarcina lacustris
KEGG pathway mls00260
Organism: Methanosarcina lacustris (Prokaryotes > Archaea > Methanobacteriota > Methanosarcina)
Derived from the reference map by orthology, which does not show that the pathway is active here.
Class: Metabolism > Amino acid metabolism

Serine is derived from 3-phospho-D-glycerate, an intermediate of glycolysis, and glycine is derived from serine. Threonine is an essential amino acid, which animals cannot synthesize. In bacteria and plants, threonine is derived from aspartate.

Serine biosynthesis, glycerate-3P => serine (module M00020, complete in this genome)
(1) 3-Phospho-D-glycerate <=> 3-Phosphonooxypyruvate. 3-Phospho-D-glycerate + NAD+ <=> 3-Phosphonooxypyruvate + NADH + H+ (R01513, EC 1.1.1.95). Catalysed by D-3-phosphoglycerate dehydrogenase / 2-oxoglutarate reductase: MSLAZ_0328.
(2) 3-Phosphonooxypyruvate <=> O-Phospho-L-serine. O-Phospho-L-serine + 2-Oxoglutarate <=> 3-Phosphonooxypyruvate + L-Glutamate (R04173, EC 2.6.1.52). Catalysed by phosphoserine aminotransferase: MSLAZ_1937.
(3) O-Phospho-L-serine => L-Serine. O-Phospho-L-serine + H2O <=> L-Serine + Orthophosphate (R00582, EC 3.1.3.3). Catalysed by phosphoserine phosphatase: MSLAZ_2925.

Threonine biosynthesis, aspartate => homoserine => threonine (module M00018, partly present)
(1) L-Aspartate => 4-Phospho-L-aspartate. ATP + L-Aspartate <=> ADP + 4-Phospho-L-aspartate (R00480, EC 2.7.2.4). Catalysed by aspartate kinase: MSLAZ_3188.
(2) 4-Phospho-L-aspartate => L-Aspartate 4-semialdehyde. L-Aspartate 4-semialdehyde + Orthophosphate + NADP+ <=> 4-Phospho-L-aspartate + NADPH + H+ (R02291, EC 1.2.1.11). Catalysed by aspartate-semialdehyde dehydrogenase: MSLAZ_0185.
(3) L-Aspartate 4-semialdehyde <=> L-Homoserine. L-Homoserine + NAD+ <=> L-Aspartate 4-semialdehyde + NADH + H+ (R01773, EC 1.1.1.3). Catalysed by homoserine dehydrogenase: MSLAZ_0930. Alternatively: L-Homoserine + NADP+ <=> L-Aspartate 4-semialdehyde + NADPH + H+ (R01775, EC 1.1.1.3). Catalysed by homoserine dehydrogenase: MSLAZ_0930.
(4) L-Homoserine => O-Phospho-L-homoserine. Reaction R01771. No gene is listed for this step.
(5) O-Phospho-L-homoserine => L-Threonine. O-Phospho-L-homoserine + H2O <=> L-Threonine + Orthophosphate (R01466, EC 4.2.3.1). Catalysed by threonine synthase: MSLAZ_1373.

Further reactions
Glycine <=> L-Serine. 5,10-Methylenetetrahydrofolate + Glycine + H2O <=> Tetrahydrofolate + L-Serine (R00945, EC 2.1.2.1). Catalysed by glycine hydroxymethyltransferase: MSLAZ_0749.
L-Serine => L-Tryptophan. L-Serine + Indoleglycerol phosphate <=> L-Tryptophan + D-Glyceraldehyde 3-phosphate + H2O (R02722, EC 4.2.1.20). Catalysed by tryptophan synthase alpha chain: MSLAZ_1785; tryptophan synthase beta chain: MSLAZ_1784; tryptophan synthase beta chain: MSLAZ_2392.
2-Phospho-D-glycerate <=> 3-Phospho-D-glycerate (R01518, EC 5.4.2.11, 5.4.2.12). Catalysed by 2,3-bisphosphoglycerate-dependent phosphoglycerate mutase: MSLAZ_1396; 2,3-bisphosphoglycerate-independent phosphoglycerate mutase: MSLAZ_0541; 2,3-bisphosphoglycerate-independent phosphoglycerate mutase: MSLAZ_3189.

Modules complete in this genome
Serine biosynthesis, glycerate-3P => serine (M00020)
